Butanoate metabolism in Faecalitalea cylindroides

Class: Lipid metabolism. Proteins placed by automatic annotation (unreviewed entries).

Other members. Genes: B5F14_04355 (A0A1Y4LX04)
